Organism: Caloramator mitchellensis. Proteins placed by automatic annotation (unreviewed entries).

Sub-pathway: carbamoyl phosphate from L-arginine
Step 1 of 2: arginine deiminase (EC 3.5.3.6). Genes: arcA (ABG79_00488, A0A0R3JVV2)
  L-arginine + H2O = L-citrulline + NH4(+) [RHEA:19597]

Pathway: L-arginine degradation via ADI pathway (amino-acid degradation) in Caloramator mitchellensis.
